Organism: Thiolapillus brandeum Hiromi 1, genome GCF_000828615.1 (Gammaproteobacteria); 6 of 8 orthologous groups of one pathway present.

- PlsC, 1-acyl-sn-glycerol-3-phosphate acyltransferase (COG0204; EC 2.3.1.51): TBH_RS00025 (WP_041064033.1, 241 aa), TBH_RS02785 (WP_041065210.1, 249 aa), TBH_RS06415 (WP_052469937.1, 985 aa), TBH_RS09525 (WP_041067895.1, 249 aa)
- CdsA, CDP-diglyceride synthetase (COG0575; EC 2.7.7.41): TBH_RS05950 (WP_041066535.1, 273 aa)
- Cls, Phosphatidylserine/phosphatidylglycerophosphate/cardiolipin synthase (COG1502; EC 2.7.8.8): TBH_RS08800 (WP_041067672.1, 521 aa), TBH_RS08805 (WP_052470020.1, 475 aa), TBH_RS09125 (WP_052470031.1, 459 aa)
- Psd, Phosphatidylserine decarboxylase (COG0688; EC 4.1.1.65): TBH_RS03370 (WP_052469839.1, 307 aa)
- PgsA, Phosphatidylglycerophosphate synthase (COG0558; EC 2.7.8.5): TBH_RS04495 (WP_041065910.1, 191 aa), TBH_RS11790 (WP_308417051.1, 185 aa)
- PgpA, Phosphatidylglycerophosphatase A (COG1267; EC 3.1.3.27): TBH_RS04345 (WP_041065854.1, 159 aa)
Not found in this genome: PlsB (COG2937), PgpB (COG0671)

Pathway or system: Phospholipid biosynthesis.
